Phenylalanine metabolism in Erysipelatoclostridium sp1 (metagenomic species pangenome msp_0188)
Subsystem of Gut microbiome atlas model msp_0188, a genome-scale metabolic model of Erysipelatoclostridium sp1 (metagenomic species pangenome msp_0188). It holds 8 reactions.
The model file names no subsystems; reactions are grouped by the subsystem or pathway that their identifiers have in BiGG, VMH, KEGG or MetaCyc, so a group may be only a fragment of its pathway.

1. acetaldehyde:NAD+ oxidoreductase (CoA-acetylating), EC 1.2.1.10
   NAD + CoA + Acetaldehyde → NADH + Acetyl-CoA + H+  (cytosol)

2. L-Phenylalanine:2-oxoglutarate aminotransferase, EC 2.6.1.1, 2.6.1.1, 2.6.1.9, 2.6.1.5, 2.6.1.57, 2.6.1.58, 2.6.1.9
   2-Oxoglutarate + L-Phenylalanine ⇌ L-Glutamate + Phenylpyruvate  (cytosol)

3. N-Benzoylglycine amidohydrolase, EC 3.5.1.32
   H2O + Hippurate ⇌ Glycine + Benzoate  (cytosol)

4. S-Adenosyl-L-methionine:caffeoyl-CoA 3-O-methyltransferase, EC 2.1.1.104
   S-Adenosyl-L-methionine + Caffeoyl-CoA → S-Adenosyl-homocysteine + H+ + Feruloyl-CoA  (cytosol)

5. Phenylpropanoate:NAD+ delta2-oxidoreductase, EC 1.3.1.31
   NADH + H+ + (E)-Cinnamate → NAD + Phenylpropanoate  (cytosol)

6. Phenylglyoxylate:NAD+ oxidoreductase, EC 1.2.1.58
   NAD + CoA + Benzoylformate → NADH + CO2 + Benzoyl-CoA  (cytosol)

7. 2-phenylacetamide amidohydrolase, EC 3.5.1.4
   H2O + H+ + 2-Phenylacetamide ⇌ NH3 + PACT  (cytosol)

8. (S)-3-hydroxyacyl-CoA:NAD+ oxidoreductase, EC 1.1.1.35
   NADH + H+ + 3-Oxoadipyl-CoA → NAD + (3S)-3-Hydroxyadipyl-CoA  (cytosol)